# HL.SW.v1.0.G035756 targets

Organism: Humulus lupulus
Source: PlantRegMap
Method: promoter scan with the factor's binding motif, no further support

Genes with the motif in their promoter (488):
HL.SW.v1.0.G000154, HL.SW.v1.0.G000232, HL.SW.v1.0.G000308, HL.SW.v1.0.G000447, HL.SW.v1.0.G000510, HL.SW.v1.0.G000559, HL.SW.v1.0.G000624, HL.SW.v1.0.G000641, HL.SW.v1.0.G000710, HL.SW.v1.0.G000862, HL.SW.v1.0.G000863, HL.SW.v1.0.G001095, HL.SW.v1.0.G001204, HL.SW.v1.0.G001437, HL.SW.v1.0.G001530, HL.SW.v1.0.G001630, HL.SW.v1.0.G001715, HL.SW.v1.0.G001828, HL.SW.v1.0.G001915, HL.SW.v1.0.G001939, HL.SW.v1.0.G001944, HL.SW.v1.0.G001991, HL.SW.v1.0.G001999, HL.SW.v1.0.G002003, HL.SW.v1.0.G002064,
HL.SW.v1.0.G002173, HL.SW.v1.0.G002393, HL.SW.v1.0.G002407, HL.SW.v1.0.G002423, HL.SW.v1.0.G002426, HL.SW.v1.0.G002430, HL.SW.v1.0.G002500, HL.SW.v1.0.G002700, HL.SW.v1.0.G002974, HL.SW.v1.0.G002976, HL.SW.v1.0.G003106, HL.SW.v1.0.G003149, HL.SW.v1.0.G003329, HL.SW.v1.0.G003525, HL.SW.v1.0.G003555, HL.SW.v1.0.G003724, HL.SW.v1.0.G003780, HL.SW.v1.0.G003891, HL.SW.v1.0.G003968, HL.SW.v1.0.G004003, HL.SW.v1.0.G004171, HL.SW.v1.0.G004223, HL.SW.v1.0.G004405, HL.SW.v1.0.G004555, HL.SW.v1.0.G004620,
HL.SW.v1.0.G004688, HL.SW.v1.0.G004832, HL.SW.v1.0.G004952, HL.SW.v1.0.G005026, HL.SW.v1.0.G005225, HL.SW.v1.0.G005610, HL.SW.v1.0.G005616, HL.SW.v1.0.G005647, HL.SW.v1.0.G005711, HL.SW.v1.0.G005736, HL.SW.v1.0.G005748, HL.SW.v1.0.G005791, HL.SW.v1.0.G006159, HL.SW.v1.0.G006225, HL.SW.v1.0.G006333, HL.SW.v1.0.G006397, HL.SW.v1.0.G006443, HL.SW.v1.0.G006571, HL.SW.v1.0.G006615, HL.SW.v1.0.G006763, HL.SW.v1.0.G006795, HL.SW.v1.0.G006932, HL.SW.v1.0.G006949, HL.SW.v1.0.G007031, HL.SW.v1.0.G007140,
HL.SW.v1.0.G007453, HL.SW.v1.0.G007573, HL.SW.v1.0.G007590, HL.SW.v1.0.G007667, HL.SW.v1.0.G007670, HL.SW.v1.0.G007681, HL.SW.v1.0.G007747, HL.SW.v1.0.G007931, HL.SW.v1.0.G008089, HL.SW.v1.0.G008154, HL.SW.v1.0.G008264, HL.SW.v1.0.G008445, HL.SW.v1.0.G008534, HL.SW.v1.0.G008535, HL.SW.v1.0.G008919, HL.SW.v1.0.G008940, HL.SW.v1.0.G009096, HL.SW.v1.0.G009214, HL.SW.v1.0.G009320, HL.SW.v1.0.G009337, HL.SW.v1.0.G009524, HL.SW.v1.0.G009561, HL.SW.v1.0.G009636, HL.SW.v1.0.G009806, HL.SW.v1.0.G009835,
HL.SW.v1.0.G009938, HL.SW.v1.0.G010214, HL.SW.v1.0.G010239, HL.SW.v1.0.G010482, HL.SW.v1.0.G010532, HL.SW.v1.0.G010694, HL.SW.v1.0.G011026, HL.SW.v1.0.G011038, HL.SW.v1.0.G011059, HL.SW.v1.0.G011067, HL.SW.v1.0.G011077, HL.SW.v1.0.G011082, HL.SW.v1.0.G011130, HL.SW.v1.0.G011277, HL.SW.v1.0.G011554, HL.SW.v1.0.G011576, HL.SW.v1.0.G011581, HL.SW.v1.0.G011603, HL.SW.v1.0.G011614, HL.SW.v1.0.G011699, HL.SW.v1.0.G011834, HL.SW.v1.0.G011907, HL.SW.v1.0.G011970, HL.SW.v1.0.G011972, HL.SW.v1.0.G011973,
HL.SW.v1.0.G011974, HL.SW.v1.0.G012023, HL.SW.v1.0.G012044, HL.SW.v1.0.G012045, HL.SW.v1.0.G012084, HL.SW.v1.0.G012300, HL.SW.v1.0.G012428, HL.SW.v1.0.G012725, HL.SW.v1.0.G012831, HL.SW.v1.0.G013051, HL.SW.v1.0.G013212, HL.SW.v1.0.G013492, HL.SW.v1.0.G013555, HL.SW.v1.0.G013626, HL.SW.v1.0.G013902, HL.SW.v1.0.G013938, HL.SW.v1.0.G014014, HL.SW.v1.0.G014107, HL.SW.v1.0.G014109, HL.SW.v1.0.G014168, HL.SW.v1.0.G014243, HL.SW.v1.0.G014335, HL.SW.v1.0.G014339, HL.SW.v1.0.G014487, HL.SW.v1.0.G014533,
HL.SW.v1.0.G014582, HL.SW.v1.0.G014591, HL.SW.v1.0.G014609, HL.SW.v1.0.G014705, HL.SW.v1.0.G014711, HL.SW.v1.0.G014741, HL.SW.v1.0.G014875, HL.SW.v1.0.G014876, HL.SW.v1.0.G014988, HL.SW.v1.0.G015059, HL.SW.v1.0.G015148, HL.SW.v1.0.G015150, HL.SW.v1.0.G015413, HL.SW.v1.0.G015614, HL.SW.v1.0.G015719, HL.SW.v1.0.G016088, HL.SW.v1.0.G016122, HL.SW.v1.0.G016313, HL.SW.v1.0.G016319, HL.SW.v1.0.G016480, HL.SW.v1.0.G016827, HL.SW.v1.0.G016868, HL.SW.v1.0.G017185, HL.SW.v1.0.G017294, HL.SW.v1.0.G017304,
HL.SW.v1.0.G017335, HL.SW.v1.0.G017431, HL.SW.v1.0.G017437, HL.SW.v1.0.G017449, HL.SW.v1.0.G017458, HL.SW.v1.0.G017631, HL.SW.v1.0.G017646, HL.SW.v1.0.G017667, HL.SW.v1.0.G017776, HL.SW.v1.0.G017797, HL.SW.v1.0.G018025, HL.SW.v1.0.G018223, HL.SW.v1.0.G018249, HL.SW.v1.0.G018285, HL.SW.v1.0.G018399, HL.SW.v1.0.G018454, HL.SW.v1.0.G018559, HL.SW.v1.0.G018592, HL.SW.v1.0.G018674, HL.SW.v1.0.G018702, HL.SW.v1.0.G018891, HL.SW.v1.0.G018929, HL.SW.v1.0.G019030, HL.SW.v1.0.G019037, HL.SW.v1.0.G019286,
HL.SW.v1.0.G019352, HL.SW.v1.0.G019354, HL.SW.v1.0.G019426, HL.SW.v1.0.G019427, HL.SW.v1.0.G019428, HL.SW.v1.0.G019438, HL.SW.v1.0.G019614, HL.SW.v1.0.G019625, HL.SW.v1.0.G019944, HL.SW.v1.0.G020172, HL.SW.v1.0.G020330, HL.SW.v1.0.G020443, HL.SW.v1.0.G020446, HL.SW.v1.0.G020486, HL.SW.v1.0.G020698, HL.SW.v1.0.G020727, HL.SW.v1.0.G021111, HL.SW.v1.0.G021209, HL.SW.v1.0.G021371, HL.SW.v1.0.G021604, HL.SW.v1.0.G021606, HL.SW.v1.0.G021687, HL.SW.v1.0.G021703, HL.SW.v1.0.G021788, HL.SW.v1.0.G022050,
HL.SW.v1.0.G022255, HL.SW.v1.0.G022354, HL.SW.v1.0.G022625, HL.SW.v1.0.G022712, HL.SW.v1.0.G022726, HL.SW.v1.0.G022841, HL.SW.v1.0.G022938, HL.SW.v1.0.G023041, HL.SW.v1.0.G023051, HL.SW.v1.0.G023150, HL.SW.v1.0.G023306, HL.SW.v1.0.G023335, HL.SW.v1.0.G023535, HL.SW.v1.0.G023564, HL.SW.v1.0.G023596, HL.SW.v1.0.G023691, HL.SW.v1.0.G023878, HL.SW.v1.0.G023931, HL.SW.v1.0.G024203, HL.SW.v1.0.G024236, HL.SW.v1.0.G024472, HL.SW.v1.0.G024478, HL.SW.v1.0.G024598, HL.SW.v1.0.G024739, HL.SW.v1.0.G024746,
HL.SW.v1.0.G025136, HL.SW.v1.0.G025138, HL.SW.v1.0.G025421, HL.SW.v1.0.G025493, HL.SW.v1.0.G025512, HL.SW.v1.0.G025586, HL.SW.v1.0.G025640, HL.SW.v1.0.G025641, HL.SW.v1.0.G025765, HL.SW.v1.0.G025841, HL.SW.v1.0.G025971, HL.SW.v1.0.G025996, HL.SW.v1.0.G026160, HL.SW.v1.0.G026185, HL.SW.v1.0.G026270, HL.SW.v1.0.G026286, HL.SW.v1.0.G026432, HL.SW.v1.0.G026449, HL.SW.v1.0.G026489, HL.SW.v1.0.G026599, HL.SW.v1.0.G026655, HL.SW.v1.0.G026706, HL.SW.v1.0.G026707, HL.SW.v1.0.G026728, HL.SW.v1.0.G026833,
HL.SW.v1.0.G026854, HL.SW.v1.0.G026859, HL.SW.v1.0.G026986, HL.SW.v1.0.G027025, HL.SW.v1.0.G027114, HL.SW.v1.0.G027464, HL.SW.v1.0.G027467, HL.SW.v1.0.G027523, HL.SW.v1.0.G027567, HL.SW.v1.0.G027647, HL.SW.v1.0.G027662, HL.SW.v1.0.G027728, HL.SW.v1.0.G027971, HL.SW.v1.0.G027974, HL.SW.v1.0.G028002, HL.SW.v1.0.G028010, HL.SW.v1.0.G028059, HL.SW.v1.0.G028067, HL.SW.v1.0.G028103, HL.SW.v1.0.G028296, HL.SW.v1.0.G028690, HL.SW.v1.0.G028691, HL.SW.v1.0.G028751, HL.SW.v1.0.G028753, HL.SW.v1.0.G028755,
HL.SW.v1.0.G028769, HL.SW.v1.0.G028974, HL.SW.v1.0.G029038, HL.SW.v1.0.G029124, HL.SW.v1.0.G029284, HL.SW.v1.0.G029299, HL.SW.v1.0.G029309, HL.SW.v1.0.G029439, HL.SW.v1.0.G029563, HL.SW.v1.0.G029573, HL.SW.v1.0.G029593, HL.SW.v1.0.G029607, HL.SW.v1.0.G029738, HL.SW.v1.0.G029965, HL.SW.v1.0.G030012, HL.SW.v1.0.G030052, HL.SW.v1.0.G030111, HL.SW.v1.0.G030122, HL.SW.v1.0.G030127, HL.SW.v1.0.G030157, HL.SW.v1.0.G030295, HL.SW.v1.0.G030365, HL.SW.v1.0.G030442, HL.SW.v1.0.G030477, HL.SW.v1.0.G030568,
HL.SW.v1.0.G030870, HL.SW.v1.0.G031167, HL.SW.v1.0.G031265, HL.SW.v1.0.G031582, HL.SW.v1.0.G031725, HL.SW.v1.0.G031739, HL.SW.v1.0.G031769, HL.SW.v1.0.G031822, HL.SW.v1.0.G032034, HL.SW.v1.0.G032251, HL.SW.v1.0.G032297, HL.SW.v1.0.G032323, HL.SW.v1.0.G032334, HL.SW.v1.0.G032410, HL.SW.v1.0.G032464, HL.SW.v1.0.G032500, HL.SW.v1.0.G032527, HL.SW.v1.0.G032701, HL.SW.v1.0.G032795, HL.SW.v1.0.G032930, HL.SW.v1.0.G032940, HL.SW.v1.0.G033199, HL.SW.v1.0.G033224, HL.SW.v1.0.G033283, HL.SW.v1.0.G033330,
HL.SW.v1.0.G033379, HL.SW.v1.0.G033404, HL.SW.v1.0.G033631, HL.SW.v1.0.G033742, HL.SW.v1.0.G033786, HL.SW.v1.0.G033922, HL.SW.v1.0.G034029, HL.SW.v1.0.G034241, HL.SW.v1.0.G034248, HL.SW.v1.0.G034269, HL.SW.v1.0.G034275, HL.SW.v1.0.G034484, HL.SW.v1.0.G034644, HL.SW.v1.0.G034691, HL.SW.v1.0.G034862, HL.SW.v1.0.G035059, HL.SW.v1.0.G035076, HL.SW.v1.0.G035182, HL.SW.v1.0.G035189, HL.SW.v1.0.G035230, HL.SW.v1.0.G035366, HL.SW.v1.0.G035475, HL.SW.v1.0.G035495, HL.SW.v1.0.G035536, HL.SW.v1.0.G035582,
HL.SW.v1.0.G035676, HL.SW.v1.0.G035679, HL.SW.v1.0.G035799, HL.SW.v1.0.G035904, HL.SW.v1.0.G035940, HL.SW.v1.0.G035941, HL.SW.v1.0.G036039, HL.SW.v1.0.G036106, HL.SW.v1.0.G036142, HL.SW.v1.0.G036323, HL.SW.v1.0.G036552, HL.SW.v1.0.G036671, HL.SW.v1.0.G037254, HL.SW.v1.0.G037256, HL.SW.v1.0.G037314, HL.SW.v1.0.G037435, HL.SW.v1.0.G037462, HL.SW.v1.0.G037496, HL.SW.v1.0.G037513, HL.SW.v1.0.G037554, HL.SW.v1.0.G037629, HL.SW.v1.0.G037692, HL.SW.v1.0.G037863, HL.SW.v1.0.G037874, HL.SW.v1.0.G037908,
HL.SW.v1.0.G037930, HL.SW.v1.0.G038199, HL.SW.v1.0.G038363, HL.SW.v1.0.G038391, HL.SW.v1.0.G038406, HL.SW.v1.0.G038424, HL.SW.v1.0.G038528, HL.SW.v1.0.G038549, HL.SW.v1.0.G038598, HL.SW.v1.0.G038602, HL.SW.v1.0.G038645, HL.SW.v1.0.G038747, HL.SW.v1.0.G038779, HL.SW.v1.0.G038871, HL.SW.v1.0.G038919, HL.SW.v1.0.G038980, HL.SW.v1.0.G039116, HL.SW.v1.0.G039117, HL.SW.v1.0.G039121, HL.SW.v1.0.G039525, HL.SW.v1.0.G039663, HL.SW.v1.0.G039937, HL.SW.v1.0.G040145, HL.SW.v1.0.G040169, HL.SW.v1.0.G040373,
HL.SW.v1.0.G040489, HL.SW.v1.0.G040667, HL.SW.v1.0.G040681, HL.SW.v1.0.G040701, HL.SW.v1.0.G040982, HL.SW.v1.0.G040986, HL.SW.v1.0.G040994, HL.SW.v1.0.G041069, HL.SW.v1.0.G041116, HL.SW.v1.0.G041380, HL.SW.v1.0.G041435, HL.SW.v1.0.G041524, HL.SW.v1.0.G041650, HL.SW.v1.0.G041756, HL.SW.v1.0.G041835, HL.SW.v1.0.G041880, HL.SW.v1.0.G042020, HL.SW.v1.0.G042086, HL.SW.v1.0.G042277, HL.SW.v1.0.G042304, HL.SW.v1.0.G042381, HL.SW.v1.0.G042385, HL.SW.v1.0.G042439, HL.SW.v1.0.G042547, HL.SW.v1.0.G042649,
HL.SW.v1.0.G042745, HL.SW.v1.0.G042750, HL.SW.v1.0.G042765, HL.SW.v1.0.G042769, HL.SW.v1.0.G042885, HL.SW.v1.0.G042918, HL.SW.v1.0.G042929, HL.SW.v1.0.G043096, HL.SW.v1.0.G043118, HL.SW.v1.0.G043143, HL.SW.v1.0.G043448, HL.SW.v1.0.G043580, HL.SW.v1.0.G043602, HL.SW.v1.0.G043699, HL.SW.v1.0.G043978, HL.SW.v1.0.G043981, HL.SW.v1.0.G044087, HL.SW.v1.0.G044093, HL.SW.v1.0.G044208, HL.SW.v1.0.G044260, HL.SW.v1.0.G044305, HL.SW.v1.0.G044429, HL.SW.v1.0.G044532, HL.SW.v1.0.G044616, HL.SW.v1.0.G044753,
HL.SW.v1.0.G044817, HL.SW.v1.0.G044849, HL.SW.v1.0.G044961, HL.SW.v1.0.G045006, HL.SW.v1.0.G045115, HL.SW.v1.0.G045222, HL.SW.v1.0.G045397, HL.SW.v1.0.G045624, HL.SW.v1.0.G045769, HL.SW.v1.0.G045804, HL.SW.v1.0.G046152, HL.SW.v1.0.G046471, HL.SW.v1.0.G046587
